AGORA2 Pediococcus acidilactici ERR2221299: Galactose metabolism
Organism: Pediococcus acidilactici ERR2221299
8 reactions and 11 genes.
Reactions are grouped by the subsystem they have in other AGORA2 strains.

reaction | equation | compartment | EC | gene rule | PMID
galactose-6-phosphate isomerase | 6-Phospho-D-galactose <=> D-Tagatose 6-phosphate | cytoplasm | 5.3.1.26 | ERR2221299.contigs.RAST.CDS.272 or ERR2221299.contigs.RAST.CDS.271 | -
b-galactosidase | H2O + Lactose => D-Galactose + D-glucose | cytoplasm | 3.2.1.23 | ERR2221299.contigs.RAST.CDS.442 or ERR2221299.contigs.RAST.CDS.441 | -
Galactokinase | ATP + D-Galactose => ADP + D-galactopyranose 1-phosphate + H+ | cytoplasm | 2.7.1.6 | ERR2221299.contigs.RAST.CDS.290 or ERR2221299.contigs.RAST.CDS.443 | -
Galactose-1-Phosphate Uridylyltransferase | D-galactopyranose 1-phosphate + H+ + UTP <=> Diphosphate + UDP-D-galactose(2-) | cytoplasm | 2.7.7.10, 2.7.7.64 | ERR2221299.contigs.RAST.CDS.445 | -
UDPglucose 4-Epimerase | UDPglucose <=> UDP-D-galactose(2-) | cytoplasm | 5.1.3.2 | ERR2221299.contigs.RAST.CDS.713 or ERR2221299.contigs.RAST.CDS.444 | -
UDPglucose-Hexose-1-Phosphate Uridylyltransferase | D-galactopyranose 1-phosphate + UDPglucose <=> D-Glucose 1-phosphate + UDP-D-galactose(2-) | cytoplasm | 2.7.7.12 | - | -
UTP-Glucose-1-Phosphate Uridylyltransferase | D-Glucose 1-phosphate + H+ + UTP <=> Diphosphate + UDPglucose | cytoplasm | 2.7.7.9 | ERR2221299.contigs.RAST.CDS.631 | -
Tagatose-bisphosphate aldolase | D-Tagatose 1,6-biphosphate <=> Dihydroxyacetone phosphate + Glyceraldehyde 3-phosphate | cytoplasm | 4.1.2.40 | ERR2221299.contigs.RAST.CDS.270 | -